Gluconeogenesis in Planctopirus limnophila DSM 3776

Class: Carbohydrate biosynthesis. Proteins placed by automatic annotation (unreviewed entries).

Member: glucose-6-phosphate isomerase (EC 5.3.1.9). Genes: pgi (Plim_3994, D5SY12)
  alpha-D-glucose 6-phosphate = beta-D-fructose 6-phosphate [RHEA:11816]
Member: triose-phosphate isomerase (EC 5.3.1.1). Genes: tpiA (Plim_2049, D5SYU5)
  D-glyceraldehyde 3-phosphate = dihydroxyacetone phosphate [RHEA:18585]
Member: phosphoenolpyruvate carboxykinase (ATP) (EC 4.1.1.49). Genes: pckA (Plim_2259, D5SNH1)
  oxaloacetate + ATP = phosphoenolpyruvate + ADP + CO2 [RHEA:18617]
